# Protein translocation > peroxisome > importomer translocation system > cargo-receptor system

Organism: Helianthus annuus
Source: MapMan bin assignment (PLAZA 5.0)

Protein translocation > peroxisome > importomer translocation system > cargo-receptor system > component Pex5 (1):
HanXRQChr05g0160701

Protein translocation > peroxisome > importomer translocation system > cargo-receptor system > component Pex7 (1):
- HanXRQChr05g0139841

Identifier: 23.4.1.1
Parent bin: Protein translocation > peroxisome > importomer translocation system
Child terms with annotated genes: Protein translocation > peroxisome > importomer translocation system > cargo-receptor system > component Pex5 (1); Protein translocation > peroxisome > importomer translocation system > cargo-receptor system > component Pex7 (1)
